CTP biosynthesis via de novo pathway in Flavobacterium agri

Class: Pyrimidine metabolism. Proteins placed by automatic annotation (unreviewed entries).

Sub-pathway: UDP from UMP (UMPK route)
Step 1 of 1: UMP kinase (EC 2.7.4.22). Genes: pyrH (HZF10_06725, A0A7Y9C6T7)
  UMP + ATP = UDP + ADP [RHEA:24400]

Sub-pathway: CTP from UDP
Step 2 of 2: CTP synthase (glutamine hydrolyzing) (EC 6.3.4.2). Genes: pyrG (HZF10_16075, A0A7Y8Y4G9)
  UTP + L-glutamine + ATP + H2O = CTP + L-glutamate + ADP + phosphate + 2 H(+) [RHEA:26426]
  L-glutamine + H2O = L-glutamate + NH4(+) [RHEA:15889]
  UTP + NH4(+) + ATP = CTP + ADP + phosphate + 2 H(+) [RHEA:16597]
